Phytohormone action > abscisic acid > perception and signalling > signal transducer (RHA2)
Zoysia japonica ssp. nagirizaki, MapMan bin assignment (PLAZA 5.0)

Identifier: 11.1.2.3
Parent bin: Phytohormone action > abscisic acid > perception and signalling

Genes assigned to this bin (1):
- Zjn_sc00035.1.g01030.1.am.mk
